Glyoxylate cycle in Tianweitania sediminis

Class: Carbohydrate metabolism. Proteins placed by automatic annotation (unreviewed entries).

Sub-pathway: (S)-malate from isocitrate
Step 2 of 2: malate synthase (EC 2.3.3.9). Genes: glcB (J5Y06_17840, A0A8J7R615)
  glyoxylate + acetyl-CoA + H2O = (S)-malate + CoA + H(+) [RHEA:18181]
